1-deoxy-D-xylulose 5-phosphate biosynthesis in Pelistega indica

Class: Metabolic intermediate biosynthesis. Proteins placed by automatic annotation (unreviewed entries).

Sub-pathway: 1-deoxy-D-xylulose 5-phosphate from D-glyceraldehyde 3-phosphate and pyruvate
Step 1 of 1: 1-deoxy-D-xylulose-5-phosphate synthase (EC 2.2.1.7). Genes: dxs (V757_09310, V8FY39)
  D-glyceraldehyde 3-phosphate + pyruvate + H(+) = 1-deoxy-D-xylulose 5-phosphate + CO2 [RHEA:12605]
